A KEGG organism pathway
Organism: Pseudomonas glycinae (Prokaryotes > Bacteria > other Gammaproteobacteria > Pseudomonas)
Projected from a reference pathway through KEGG orthologs, so not all of it need apply to this organism.

Reaction sequence 1:
Step 1: Acetyl-[acyl-carrier protein] + Malonyl-[acyl-carrier protein] => Acetoacetyl-[acp]. Acetyl-[acyl-carrier protein] + Malonyl-[acyl-carrier protein] <=> Acetoacetyl-[acp] + CO2 + Acyl-carrier protein (R04355, EC 2.3.1.179, 2.3.1.41). Catalysed by 3-oxoacyl-[acyl-carrier-protein] synthase I: AWU82_21970, AWU82_25055; 3-oxoacyl-[acyl-carrier-protein] synthase II: AWU82_20300, AWU82_21955, fabF (AWU82_24210), fabF (AWU82_24735).
Step 2: Acetoacetyl-[acp] <=> (3R)-3-Hydroxybutanoyl-[acyl-carrier protein]. (3R)-3-Hydroxybutanoyl-[acyl-carrier protein] + NADP+ <=> Acetoacetyl-[acp] + NADPH + H+ (R04533, EC 1.1.1.100). Catalysed by 3-oxoacyl-[acyl-carrier protein] reductase: AWU82_01730, AWU82_05010, AWU82_20285, AWU82_21960, fabG (AWU82_24745), fabG (AWU82_26535).
Step 3: (3R)-3-Hydroxybutanoyl-[acyl-carrier protein] <=> But-2-enoyl-[acyl-carrier protein]. (3R)-3-Hydroxybutanoyl-[acyl-carrier protein] <=> But-2-enoyl-[acyl-carrier protein] + H2O (R04428, EC 4.2.1.59). Catalysed by 3-hydroxyacyl-[acyl-carrier protein] dehydratase / trans-2-decenoyl-[acyl-carrier protein] isomerase: AWU82_25050; 3-hydroxyacyl-[acyl-carrier-protein] dehydratase: fabZ (AWU82_03705).
Step 4: But-2-enoyl-[acyl-carrier protein] <=> Butyryl-[acp]. Butyryl-[acp] + NAD+ <=> But-2-enoyl-[acyl-carrier protein] + NADH + H+ (R04429, EC 1.3.1.9). Catalysed by enoyl-[acyl-carrier protein] reductase I: AWU82_17940. Alternatively: Butyryl-[acp] + NADP+ <=> But-2-enoyl-[acyl-carrier protein] + NADPH + H+ (R04430, EC 1.3.1.10). Catalysed by enoyl-[acyl-carrier protein] reductase I: AWU82_17940.
Step 5: Butyryl-[acp] + Malonyl-[acyl-carrier protein] => 3-Oxohexanoyl-[acp]. Butyryl-[acp] + Malonyl-[acyl-carrier protein] <=> 3-Oxohexanoyl-[acp] + CO2 + Acyl-carrier protein (R04952, EC 2.3.1.179, 2.3.1.41). Catalysed by 3-oxoacyl-[acyl-carrier-protein] synthase I: AWU82_21970, AWU82_25055; 3-oxoacyl-[acyl-carrier-protein] synthase II: AWU82_20300, AWU82_21955, fabF.
Step 6: 3-Oxohexanoyl-[acp] <=> (3R)-3-Hydroxyhexanoyl-[acyl-carrier protein]. (3R)-3-Hydroxyhexanoyl-[acyl-carrier protein] + NADP+ <=> 3-Oxohexanoyl-[acp] + NADPH + H+ (R04953, EC 1.1.1.100). Catalysed by 3-oxoacyl-[acyl-carrier protein] reductase: AWU82_01730, AWU82_05010, AWU82_20285, AWU82_21960, fabG.
Step 7: (3R)-3-Hydroxyhexanoyl-[acyl-carrier protein] <=> trans-Hex-2-enoyl-[acp]. (3R)-3-Hydroxyhexanoyl-[acyl-carrier protein] <=> trans-Hex-2-enoyl-[acp] + H2O (R04954, EC 4.2.1.59). Catalysed by 3-hydroxyacyl-[acyl-carrier protein] dehydratase / trans-2-decenoyl-[acyl-carrier protein] isomerase: AWU82_25050; 3-hydroxyacyl-[acyl-carrier-protein] dehydratase: fabZ.
Step 8: trans-Hex-2-enoyl-[acp] <=> Hexanoyl-[acp]. Hexanoyl-[acp] + NAD+ <=> trans-Hex-2-enoyl-[acp] + NADH + H+ (R04955, EC 1.3.1.9). Catalysed by enoyl-[acyl-carrier protein] reductase I: AWU82_17940. Alternatively: Hexanoyl-[acp] + NADP+ <=> trans-Hex-2-enoyl-[acp] + NADPH + H+ (R04956, EC 1.3.1.10). Catalysed by enoyl-[acyl-carrier protein] reductase I: AWU82_17940.
Step 9: Hexanoyl-[acp] + Malonyl-[acyl-carrier protein] => 3-Oxooctanoyl-[acp]. Hexanoyl-[acp] + Malonyl-[acyl-carrier protein] <=> 3-Oxooctanoyl-[acp] + CO2 + Acyl-carrier protein (R04957, EC 2.3.1.179, 2.3.1.41). Catalysed by 3-oxoacyl-[acyl-carrier-protein] synthase I: AWU82_21970, AWU82_25055; 3-oxoacyl-[acyl-carrier-protein] synthase II: AWU82_20300, AWU82_21955, fabF.
Step 10: 3-Oxooctanoyl-[acp] <=> (3R)-3-Hydroxyoctanoyl-[acyl-carrier protein]. (3R)-3-Hydroxyoctanoyl-[acyl-carrier protein] + NADP+ <=> 3-Oxooctanoyl-[acp] + NADPH + H+ (R04536, EC 1.1.1.100). Catalysed by 3-oxoacyl-[acyl-carrier protein] reductase: AWU82_01730, AWU82_05010, AWU82_20285, AWU82_21960, fabG.
Step 11: (3R)-3-Hydroxyoctanoyl-[acyl-carrier protein] <=> trans-Oct-2-enoyl-[acp]. (3R)-3-Hydroxyoctanoyl-[acyl-carrier protein] <=> trans-Oct-2-enoyl-[acp] + H2O (R04537, EC 4.2.1.59). Catalysed by 3-hydroxyacyl-[acyl-carrier protein] dehydratase / trans-2-decenoyl-[acyl-carrier protein] isomerase: AWU82_25050; 3-hydroxyacyl-[acyl-carrier-protein] dehydratase: fabZ.
Step 12: trans-Oct-2-enoyl-[acp] <=> Octanoyl-[acp]. Octanoyl-[acp] + NAD+ <=> trans-Oct-2-enoyl-[acp] + NADH + H+ (R04958, EC 1.3.1.9). Catalysed by enoyl-[acyl-carrier protein] reductase I: AWU82_17940. Alternatively: Octanoyl-[acp] + NADP+ <=> trans-Oct-2-enoyl-[acp] + NADPH + H+ (R04959, EC 1.3.1.10). Catalysed by enoyl-[acyl-carrier protein] reductase I: AWU82_17940.
Step 13: Octanoyl-[acp] + Malonyl-[acyl-carrier protein] => 3-Oxodecanoyl-[acp]. Octanoyl-[acp] + Malonyl-[acyl-carrier protein] <=> 3-Oxodecanoyl-[acp] + CO2 + Acyl-carrier protein (R04960, EC 2.3.1.179, 2.3.1.41). Catalysed by 3-oxoacyl-[acyl-carrier-protein] synthase I: AWU82_21970, AWU82_25055; 3-oxoacyl-[acyl-carrier-protein] synthase II: AWU82_20300, AWU82_21955, fabF.
Step 14: 3-Oxodecanoyl-[acp] <=> (3R)-3-Hydroxydecanoyl-[acyl-carrier protein]. (3R)-3-Hydroxydecanoyl-[acyl-carrier protein] + NADP+ <=> 3-Oxodecanoyl-[acp] + NADPH (R04534, EC 1.1.1.100). Catalysed by 3-oxoacyl-[acyl-carrier protein] reductase: AWU82_01730, AWU82_05010, AWU82_20285, AWU82_21960, fabG.
Step 15: (3R)-3-Hydroxydecanoyl-[acyl-carrier protein] <=> trans-Dec-2-enoyl-[acp]. (3R)-3-Hydroxydecanoyl-[acyl-carrier protein] <=> trans-Dec-2-enoyl-[acp] + H2O (R04535, EC 4.2.1.59). Catalysed by 3-hydroxyacyl-[acyl-carrier protein] dehydratase / trans-2-decenoyl-[acyl-carrier protein] isomerase: AWU82_25050; 3-hydroxyacyl-[acyl-carrier-protein] dehydratase: fabZ.
Step 16: trans-Dec-2-enoyl-[acp] <=> Decanoyl-[acp]. Decanoyl-[acp] + NAD+ <=> trans-Dec-2-enoyl-[acp] + NADH + H+ (R04961, EC 1.3.1.9). Catalysed by enoyl-[acyl-carrier protein] reductase I: AWU82_17940. Alternatively: Decanoyl-[acp] + NADP+ <=> trans-Dec-2-enoyl-[acp] + NADPH + H+ (R04962, EC 1.3.1.10). Catalysed by enoyl-[acyl-carrier protein] reductase I: AWU82_17940.
Step 17: Decanoyl-[acp] + Malonyl-[acyl-carrier protein] => 3-Oxododecanoyl-[acp]. Decanoyl-[acp] + Malonyl-[acyl-carrier protein] <=> 3-Oxododecanoyl-[acp] + CO2 + Acyl-carrier protein (R04963, EC 2.3.1.179, 2.3.1.41). Catalysed by 3-oxoacyl-[acyl-carrier-protein] synthase I: AWU82_21970, AWU82_25055; 3-oxoacyl-[acyl-carrier-protein] synthase II: AWU82_20300, AWU82_21955, fabF.
Step 18: 3-Oxododecanoyl-[acp] <=> (3R)-3-Hydroxydodecanoyl-[acyl-carrier protein]. (3R)-3-Hydroxydodecanoyl-[acyl-carrier protein] + NADP+ <=> 3-Oxododecanoyl-[acp] + NADPH + H+ (R04964, EC 1.1.1.100). Catalysed by 3-oxoacyl-[acyl-carrier protein] reductase: AWU82_01730, AWU82_05010, AWU82_20285, AWU82_21960, fabG.
Step 19: (3R)-3-Hydroxydodecanoyl-[acyl-carrier protein] <=> trans-Dodec-2-enoyl-[acp]. (3R)-3-Hydroxydodecanoyl-[acyl-carrier protein] <=> trans-Dodec-2-enoyl-[acp] + H2O (R04965, EC 4.2.1.59). Catalysed by 3-hydroxyacyl-[acyl-carrier protein] dehydratase / trans-2-decenoyl-[acyl-carrier protein] isomerase: AWU82_25050; 3-hydroxyacyl-[acyl-carrier-protein] dehydratase: fabZ.
Step 20: trans-Dodec-2-enoyl-[acp] <=> Dodecanoyl-[acyl-carrier protein]. Dodecanoyl-[acyl-carrier protein] + NAD+ <=> trans-Dodec-2-enoyl-[acp] + NADH + H+ (R04724, EC 1.3.1.9). Catalysed by enoyl-[acyl-carrier protein] reductase I: AWU82_17940. Alternatively: Dodecanoyl-[acyl-carrier protein] + NADP+ <=> trans-Dodec-2-enoyl-[acp] + NADPH + H+ (R04725, EC 1.3.1.10). Catalysed by enoyl-[acyl-carrier protein] reductase I: AWU82_17940.
Step 21: Dodecanoyl-[acyl-carrier protein] + Malonyl-[acyl-carrier protein] => 3-Oxotetradecanoyl-[acp]. Dodecanoyl-[acyl-carrier protein] + Malonyl-[acyl-carrier protein] <=> 3-Oxotetradecanoyl-[acp] + CO2 + Acyl-carrier protein (R04726, EC 2.3.1.179, 2.3.1.41). Catalysed by 3-oxoacyl-[acyl-carrier-protein] synthase I: AWU82_21970, AWU82_25055; 3-oxoacyl-[acyl-carrier-protein] synthase II: AWU82_20300, AWU82_21955, fabF.
Step 22: 3-Oxotetradecanoyl-[acp] <=> (3R)-3-Hydroxytetradecanoyl-[acyl-carrier protein]. (3R)-3-Hydroxytetradecanoyl-[acyl-carrier protein] + NADP+ <=> 3-Oxotetradecanoyl-[acp] + NADPH + H+ (R04566, EC 1.1.1.100). Catalysed by 3-oxoacyl-[acyl-carrier protein] reductase: AWU82_01730, AWU82_05010, AWU82_20285, AWU82_21960, fabG.
Step 23: (3R)-3-Hydroxytetradecanoyl-[acyl-carrier protein] <=> trans-Tetradec-2-enoyl-[acp]. (3R)-3-Hydroxytetradecanoyl-[acyl-carrier protein] <=> trans-Tetradec-2-enoyl-[acp] + H2O (R04568, EC 4.2.1.59). Catalysed by 3-hydroxyacyl-[acyl-carrier protein] dehydratase / trans-2-decenoyl-[acyl-carrier protein] isomerase: AWU82_25050; 3-hydroxyacyl-[acyl-carrier-protein] dehydratase: fabZ.
Step 24: trans-Tetradec-2-enoyl-[acp] <=> Tetradecanoyl-[acp]. Tetradecanoyl-[acp] + NAD+ <=> trans-Tetradec-2-enoyl-[acp] + NADH + H+ (R04966, EC 1.3.1.9). Catalysed by enoyl-[acyl-carrier protein] reductase I: AWU82_17940. Alternatively: Tetradecanoyl-[acp] + NADP+ <=> trans-Tetradec-2-enoyl-[acp] + NADPH + H+ (R04967, EC 1.3.1.10). Catalysed by enoyl-[acyl-carrier protein] reductase I: AWU82_17940.
Step 25: Tetradecanoyl-[acp] + Malonyl-[acyl-carrier protein] => 3-Oxohexadecanoyl-[acp]. Tetradecanoyl-[acp] + Malonyl-[acyl-carrier protein] <=> 3-Oxohexadecanoyl-[acp] + CO2 + Acyl-carrier protein (R04968, EC 2.3.1.179, 2.3.1.41). Catalysed by 3-oxoacyl-[acyl-carrier-protein] synthase I: AWU82_21970, AWU82_25055; 3-oxoacyl-[acyl-carrier-protein] synthase II: AWU82_20300, AWU82_21955, fabF.
Step 26: 3-Oxohexadecanoyl-[acp] <=> (3R)-3-Hydroxypalmitoyl-[acyl-carrier protein]. (3R)-3-Hydroxypalmitoyl-[acyl-carrier protein] + NADP+ <=> 3-Oxohexadecanoyl-[acp] + NADPH + H+ (R04543, EC 1.1.1.100). Catalysed by 3-oxoacyl-[acyl-carrier protein] reductase: AWU82_01730, AWU82_05010, AWU82_20285, AWU82_21960, fabG.
Step 27: (3R)-3-Hydroxypalmitoyl-[acyl-carrier protein] <=> trans-Hexadec-2-enoyl-[acp]. (3R)-3-Hydroxypalmitoyl-[acyl-carrier protein] <=> trans-Hexadec-2-enoyl-[acp] + H2O (R04544, EC 4.2.1.59). Catalysed by 3-hydroxyacyl-[acyl-carrier protein] dehydratase / trans-2-decenoyl-[acyl-carrier protein] isomerase: AWU82_25050; 3-hydroxyacyl-[acyl-carrier-protein] dehydratase: fabZ.
Step 28: trans-Hexadec-2-enoyl-[acp] <=> Hexadecanoyl-[acp]. Hexadecanoyl-[acp] + NAD+ <=> trans-Hexadec-2-enoyl-[acp] + NADH + H+ (R04969, EC 1.3.1.9). Catalysed by enoyl-[acyl-carrier protein] reductase I: AWU82_17940. Alternatively: Hexadecanoyl-[acp] + NADP+ <=> trans-Hexadec-2-enoyl-[acp] + NADPH + H+ (R04970, EC 1.3.1.10). Catalysed by enoyl-[acyl-carrier protein] reductase I: AWU82_17940.

Reaction sequence 2 (genes listed for only part of it):
Step 1: Acetyl-CoA <=> Malonyl-CoA. ATP + Acetyl-CoA + HCO3- <=> ADP + Orthophosphate + Malonyl-CoA (R00742, EC 6.4.1.2). Catalysed by acetyl-CoA carboxylase, biotin carboxylase subunit: accC (AWU82_04810); acetyl-CoA carboxylase carboxyl transferase subunit alpha: AWU82_03730; acetyl-CoA carboxylase carboxyl transferase subunit beta: AWU82_02480; acetyl-CoA carboxylase biotin carboxyl carrier protein: AWU82_04815.
Step 2: Malonyl-CoA => Malonyl-[acyl-carrier protein]. Malonyl-CoA + Acyl-carrier protein <=> CoA + Malonyl-[acyl-carrier protein] (R01626, EC 2.3.1.39). Catalysed by [acyl-carrier-protein] S-malonyltransferase: fabD (AWU82_24750).
Step 3: From the substrate of step 1: Acetyl-CoA => Acetyl-[acyl-carrier protein]. Reaction R01624. No gene is listed for this step.
Step 4: Acetyl-[acyl-carrier protein] + Malonyl-[acyl-carrier protein] => Acetoacetyl-[acp]. Reaction R04355 (AWU82_21970, AWU82_25055, AWU82_20300, AWU82_21955, fabF), as in step 1 of reaction sequence 1.
* Alternative to steps 3-4: Acetyl-CoA + Malonyl-[acyl-carrier protein] => Acetoacetyl-[acp]. Acetyl-CoA + Malonyl-[acyl-carrier protein] <=> Acetoacetyl-[acp] + CoA + CO2 (R10707, EC 2.3.1.180). Catalysed by 3-oxoacyl-[acyl-carrier-protein] synthase III: AWU82_00590.

Further reactions:
* Hexadecanoic acid => Palmitoyl-CoA. ATP + Hexadecanoic acid + CoA <=> AMP + Palmitoyl-CoA + Diphosphate (R01280, EC 6.2.1.3). Catalysed by long-chain-fatty-acid---CoA ligase: AWU82_25015, AWU82_25760, AWU82_25765.
* Acyl-[acyl-carrier protein] + Malonyl-[acyl-carrier protein] => 3-Oxoacyl-[acyl-carrier protein]. Acyl-[acyl-carrier protein] + Malonyl-[acyl-carrier protein] <=> 3-Oxoacyl-[acyl-carrier protein] + CO2 + Acyl-carrier protein (R02768, EC 2.3.1.179, 2.3.1.41). Catalysed by 3-oxoacyl-[acyl-carrier-protein] synthase I: AWU82_21970, AWU82_25055; 3-oxoacyl-[acyl-carrier-protein] synthase II: AWU82_20300, AWU82_21955, fabF.
* 3-Oxoacyl-[acyl-carrier protein] <=> (3R)-3-Hydroxyacyl-[acyl-carrier protein]. (3R)-3-Hydroxyacyl-[acyl-carrier protein] + NADP+ <=> 3-Oxoacyl-[acyl-carrier protein] + NADPH + H+ (R02767, EC 1.1.1.100). Catalysed by 3-oxoacyl-[acyl-carrier protein] reductase: AWU82_01730, AWU82_05010, AWU82_20285, AWU82_21960, fabG.
* (3R)-3-Hydroxyacyl-[acyl-carrier protein] <=> trans-2,3-Dehydroacyl-[acyl-carrier protein]. (3R)-3-Hydroxyacyl-[acyl-carrier protein] <=> trans-2,3-Dehydroacyl-[acyl-carrier protein] + H2O (R10208, EC 4.2.1.59). Catalysed by 3-hydroxyacyl-[acyl-carrier protein] dehydratase / trans-2-decenoyl-[acyl-carrier protein] isomerase: AWU82_25050; 3-hydroxyacyl-[acyl-carrier-protein] dehydratase: fabZ.
* trans-2,3-Dehydroacyl-[acyl-carrier protein] <=> Acyl-[acyl-carrier protein]. Acyl-[acyl-carrier protein] + NAD+ <=> trans-2,3-Dehydroacyl-[acyl-carrier protein] + NADH + H+ (R01403, EC 1.3.1.9). Catalysed by enoyl-[acyl-carrier protein] reductase I: AWU82_17940.
* trans-2,3-Dehydroacyl-[acyl-carrier protein] <=> Acyl-[acyl-carrier protein]. Acyl-[acyl-carrier protein] + NADP+ <=> trans-2,3-Dehydroacyl-[acyl-carrier protein] + NADPH + H+ (R01404, EC 1.3.1.10). Catalysed by enoyl-[acyl-carrier protein] reductase I: AWU82_17940.
* Hexadecanoyl-[acp] + Malonyl-[acyl-carrier protein] => 3-Oxostearoyl-[acp]. Hexadecanoyl-[acp] + Malonyl-[acyl-carrier protein] <=> 3-Oxostearoyl-[acp] + Acyl-carrier protein + CO2 (R07762, EC 2.3.1.179, 2.3.1.41). Catalysed by 3-oxoacyl-[acyl-carrier-protein] synthase I: AWU82_21970, AWU82_25055; 3-oxoacyl-[acyl-carrier-protein] synthase II: AWU82_20300, AWU82_21955, fabF.
* 3-Oxostearoyl-[acp] <=> (3R)-3-Hydroxyoctadecanoyl-[acyl-carrier protein]. 3-Oxostearoyl-[acp] + NADPH + H+ <=> (3R)-3-Hydroxyoctadecanoyl-[acyl-carrier protein] + NADP+ (R07763, EC 1.1.1.100). Catalysed by 3-oxoacyl-[acyl-carrier protein] reductase: AWU82_01730, AWU82_05010, AWU82_20285, AWU82_21960, fabG.
* (3R)-3-Hydroxyoctadecanoyl-[acyl-carrier protein] <=> (2E)-Octadecenoyl-[acp]. (3R)-3-Hydroxyoctadecanoyl-[acyl-carrier protein] <=> (2E)-Octadecenoyl-[acp] + H2O (R07764, EC 2.3.1.-, 4.2.1.-). Catalysed by 3-hydroxyacyl-[acyl-carrier-protein] dehydratase: fabZ.
* (2E)-Octadecenoyl-[acp] <=> Octadecanoyl-[acyl-carrier protein]. (2E)-Octadecenoyl-[acp] + NADH + H+ <=> Octadecanoyl-[acyl-carrier protein] + NAD+ (R07765, EC 1.3.1.9). Catalysed by enoyl-[acyl-carrier protein] reductase I: AWU82_17940.
* trans-Dec-2-enoyl-[acp] <=> cis-Dec-3-enoyl-[acp] (R07639, EC 5.3.3.14). Catalysed by 3-hydroxyacyl-[acyl-carrier protein] dehydratase / trans-2-decenoyl-[acyl-carrier protein] isomerase: AWU82_25050.
* Long-chain fatty acid => Long-chain acyl-CoA. ATP + Long-chain fatty acid + CoA <=> AMP + Diphosphate + Long-chain acyl-CoA (R00390, EC 6.2.1.3). Catalysed by long-chain-fatty-acid---CoA ligase: AWU82_25015, AWU82_25760, AWU82_25765.

Other genes on the map:
* AWU82_22035: acyl carrier protein [K02078]
* AWU82_22040: acyl carrier protein [K02078]
* AWU82_24740: acyl carrier protein [K02078]

The pathway described above: Fatty acid biosynthesis - Pseudomonas glycinae
KEGG pathway pgy00061
Class: Metabolism > Lipid metabolism

Modules complete in this genome:
* beta-Oxidation, acyl-CoA synthesis (M00086)
* Fatty acid biosynthesis, initiation (M00082)
* Fatty acid biosynthesis, elongation (M00083)
